Clusters of the STRING functional association network
Organism: Strongylocentrotus purpuratus

ZU5 domain, and ANK repeat: W4XDH8_STRPU, W4XFJ0_STRPU, W4XM80_STRPU, W4Y954_STRPU, W4Z2J8_STRPU, W4Z702_STRPU, W4ZJJ3_STRPU
ZU5 domain, and Transmembrane transporter binding: W4XF42_STRPU, W4XHM8_STRPU, W4XIZ5_STRPU, W4XK83_STRPU, W4YBC6_STRPU, W4YJS0_STRPU, W4YX90_STRPU
Spectrin binding, and ZU5 domain: W4XAT0_STRPU, W4XSX0_STRPU, W4YMA5_STRPU, W4YP53_STRPU, W4ZC16_STRPU
ZU5 domain, and Transmembrane transporter binding: W4YH18_STRPU, W4YI30_STRPU, W4YSQ0_STRPU, W4Z2P3_STRPU, W4Z776_STRPU, W4ZKM4_STRPU
ZU5 domain: W4XHS1_STRPU, W4XR86_STRPU, W4Y260_STRPU, W4YVY5_STRPU, W4Z4N3_STRPU
ANK repeat: W4XRT7_STRPU, W4Y3N5_STRPU, W4YKZ5_STRPU, W4YY87_STRPU, W4YY89_STRPU
Mixed, incl. Carnitine biosynthetic process, and Calcineurin-like phosphoesterase: W4XDN4_STRPU, W4XE22_STRPU, W4XFB3_STRPU, W4XGW9_STRPU, W4XHS2_STRPU, W4XHS3_STRPU, W4XS30_STRPU, W4XUL0_STRPU, W4XV65_STRPU, W4XZ88_STRPU, W4Y0Y5_STRPU, W4YFQ2_STRPU, W4YQU3_STRPU, W4YQY5_STRPU, W4YU07_STRPU, W4YUI5_STRPU, W4YXJ2_STRPU, W4Z5C2_STRPU, W4Z6S4_STRPU, W4Z8I6_STRPU, W4Z8T6_STRPU, W4ZAM4_STRPU
Mixed, incl. Calcineurin-like phosphoesterase, and Activated NOTCH1 Transmits Signal to the Nucleus: W4XDN4_STRPU, W4XE22_STRPU, W4XFB3_STRPU, W4XHS2_STRPU, W4XHS3_STRPU, W4XS30_STRPU, W4XUL0_STRPU, W4XZ88_STRPU, W4YFQ2_STRPU, W4YQY5_STRPU, W4YXJ2_STRPU, W4Z5C2_STRPU, W4Z8I6_STRPU, W4Z8T6_STRPU, W4ZAM4_STRPU
Activated NOTCH1 Transmits Signal to the Nucleus, and Zinc-binding domain, present in Dystrophin, CREB-binding protein.: W4XFB3_STRPU, W4XZ88_STRPU, W4YFQ2_STRPU, W4YQY5_STRPU, W4ZAM4_STRPU
Mixed, incl. Haloacid dehalogenase-like hydrolase, and Triglyceride catabolism: W4XHS2_STRPU, W4XHS3_STRPU, W4XS30_STRPU, W4Z8I6_STRPU, W4Z8T6_STRPU
Mixed, incl. Trimethyllysine dioxygenase activity, and Iron/zinc purple acid phosphatase-like protein C: W4XGW9_STRPU, W4XV65_STRPU, W4Y0Y5_STRPU, W4YQU3_STRPU, W4YU07_STRPU, W4YUI5_STRPU
ANK repeat: W4XB18_STRPU, W4XDC9_STRPU, W4XDS9_STRPU, W4XEL9_STRPU, W4XEM1_STRPU, W4XFV5_STRPU, W4XFW4_STRPU, W4XIA4_STRPU, W4XIB7_STRPU, W4XJ07_STRPU, W4XK87_STRPU, W4XLP5_STRPU, W4XPT1_STRPU, W4XQK3_STRPU, W4XR70_STRPU, W4XS70_STRPU, W4XTH7_STRPU, W4XU54_STRPU, W4XWQ9_STRPU, W4Y0V3_STRPU, W4Y216_STRPU, W4Y2K3_STRPU, W4Y429_STRPU, W4Y5K8_STRPU, W4Y5L0_STRPU, W4Y6L6_STRPU, W4Y7T8_STRPU, W4YBT6_STRPU, Usf1, W4YG14_STRPU, W4YGJ7_STRPU, W4YHZ9_STRPU, W4YIN5_STRPU, W4YJ06_STRPU, W4YMS6_STRPU, W4YN15_STRPU, W4YNV0_STRPU, W4YP41_STRPU, W4YPL1_STRPU, W4YQ58_STRPU, W4YR27_STRPU, W4YUQ6_STRPU, W4YVR8_STRPU, W4YXY4_STRPU, W4Z0T8_STRPU, W4Z317_STRPU, W4Z386_STRPU, W4Z3E6_STRPU, W4Z479_STRPU, W4Z4G2_STRPU, W4Z4V1_STRPU, W4Z5P4_STRPU, W4Z8G3_STRPU, W4ZD86_STRPU, W4ZEM0_STRPU, W4ZFM0_STRPU, W4ZJZ9_STRPU
ANK repeat: W4XB18_STRPU, W4XDC9_STRPU, W4XDS9_STRPU, W4XEL9_STRPU, W4XEM1_STRPU, W4XFV5_STRPU, W4XIA4_STRPU, W4XIB7_STRPU, W4XJ07_STRPU, W4XK87_STRPU, W4XLP5_STRPU, W4XPT1_STRPU, W4XQK3_STRPU, W4XR70_STRPU, W4XS70_STRPU, W4XTH7_STRPU, W4XU54_STRPU, W4Y0V3_STRPU, W4Y216_STRPU, W4Y2K3_STRPU, W4Y429_STRPU, W4Y5K8_STRPU, W4Y5L0_STRPU, W4Y6L6_STRPU, W4Y7T8_STRPU, W4YBT6_STRPU, W4YG14_STRPU, W4YHZ9_STRPU, W4YIN5_STRPU, W4YJ06_STRPU, W4YMS6_STRPU, W4YN15_STRPU, W4YNV0_STRPU, W4YP41_STRPU, W4YPL1_STRPU, W4YQ58_STRPU, W4YR27_STRPU, W4YUQ6_STRPU, W4YVR8_STRPU, W4YXY4_STRPU, W4Z317_STRPU, W4Z386_STRPU, W4Z479_STRPU, W4Z4G2_STRPU, W4Z4V1_STRPU, W4Z5P4_STRPU, W4Z8G3_STRPU, W4ZD86_STRPU, W4ZEM0_STRPU, W4ZJZ9_STRPU
ANK repeat: W4XB18_STRPU, W4XDC9_STRPU, W4XDS9_STRPU, W4XEL9_STRPU, W4XEM1_STRPU, W4XFV5_STRPU, W4XIA4_STRPU, W4XIB7_STRPU, W4XJ07_STRPU, W4XK87_STRPU, W4XPT1_STRPU, W4XQK3_STRPU, W4XR70_STRPU, W4XS70_STRPU, W4XTH7_STRPU, W4XU54_STRPU, W4Y0V3_STRPU, W4Y216_STRPU, W4Y2K3_STRPU, W4Y5K8_STRPU, W4Y5L0_STRPU, W4Y6L6_STRPU, W4Y7T8_STRPU, W4YBT6_STRPU, W4YG14_STRPU, W4YHZ9_STRPU, W4YIN5_STRPU, W4YJ06_STRPU, W4YMS6_STRPU, W4YNV0_STRPU, W4YP41_STRPU, W4YPL1_STRPU, W4YQ58_STRPU, W4YR27_STRPU, W4YUQ6_STRPU, W4YVR8_STRPU, W4YXY4_STRPU, W4Z317_STRPU, W4Z386_STRPU, W4Z479_STRPU, W4Z4G2_STRPU, W4Z5P4_STRPU, W4ZD86_STRPU, W4ZEM0_STRPU, W4ZJZ9_STRPU
ANK repeat: W4XB18_STRPU, W4XDC9_STRPU, W4XDS9_STRPU, W4XEL9_STRPU, W4XEM1_STRPU, W4XFV5_STRPU, W4XIA4_STRPU, W4XIB7_STRPU, W4XK87_STRPU, W4XPT1_STRPU, W4XQK3_STRPU, W4XR70_STRPU, W4XS70_STRPU, W4XTH7_STRPU, W4Y0V3_STRPU, W4Y216_STRPU, W4Y2K3_STRPU, W4Y5K8_STRPU, W4Y5L0_STRPU, W4Y6L6_STRPU, W4Y7T8_STRPU, W4YBT6_STRPU, W4YG14_STRPU, W4YHZ9_STRPU, W4YIN5_STRPU, W4YJ06_STRPU, W4YMS6_STRPU, W4YNV0_STRPU, W4YP41_STRPU, W4YPL1_STRPU, W4YQ58_STRPU, W4YR27_STRPU, W4YUQ6_STRPU, W4YVR8_STRPU, W4YXY4_STRPU, W4Z386_STRPU, W4Z479_STRPU, W4Z4G2_STRPU, W4Z5P4_STRPU, W4ZD86_STRPU
ANK repeat: W4XB18_STRPU, W4XDC9_STRPU, W4XDS9_STRPU, W4XEL9_STRPU, W4XEM1_STRPU, W4XIB7_STRPU, W4XK87_STRPU, W4XPT1_STRPU, W4XQK3_STRPU, W4XR70_STRPU, W4XS70_STRPU, W4XTH7_STRPU, W4Y0V3_STRPU, W4Y216_STRPU, W4Y2K3_STRPU, W4Y5K8_STRPU, W4Y5L0_STRPU, W4Y6L6_STRPU, W4Y7T8_STRPU, W4YBT6_STRPU, W4YG14_STRPU, W4YHZ9_STRPU, W4YJ06_STRPU, W4YMS6_STRPU, W4YNV0_STRPU, W4YP41_STRPU, W4YPL1_STRPU, W4YR27_STRPU, W4YUQ6_STRPU, W4YVR8_STRPU, W4Z386_STRPU, W4Z479_STRPU, W4Z4G2_STRPU, W4Z5P4_STRPU, W4ZD86_STRPU
The SOCS box acts as a bridge between specific substrate- binding domains and more generic proteins that comprise a large family of E3 ubiquitin protein ligases., and ANK repeat: W4XB18_STRPU, W4XDC9_STRPU, W4XDS9_STRPU, W4XEL9_STRPU, W4XEM1_STRPU, W4XIB7_STRPU, W4XK87_STRPU, W4XPT1_STRPU, W4XQK3_STRPU, W4XR70_STRPU, W4XS70_STRPU, W4XTH7_STRPU, W4Y0V3_STRPU, W4Y216_STRPU, W4Y2K3_STRPU, W4Y5K8_STRPU, W4Y5L0_STRPU, W4Y6L6_STRPU, W4Y7T8_STRPU, W4YHZ9_STRPU, W4YMS6_STRPU, W4YNV0_STRPU, W4YPL1_STRPU, W4YR27_STRPU, W4YVR8_STRPU, W4Z386_STRPU, W4Z479_STRPU, W4Z4G2_STRPU, W4ZD86_STRPU
Mostly uncharacterized, incl. Cytoskeletal anchor activity, and The SOCS box acts as a bridge between specific substrate- binding domains and more generic proteins that comprise a large family of E3 ubiquitin protein ligases.: W4XDS9_STRPU, W4XEL9_STRPU, W4XEM1_STRPU, W4XIB7_STRPU, W4XK87_STRPU, W4XQK3_STRPU, W4XTH7_STRPU, W4Y2K3_STRPU, W4Y5L0_STRPU, W4Y6L6_STRPU, W4Y7T8_STRPU, W4YHZ9_STRPU, W4YMS6_STRPU, W4YR27_STRPU, W4Z386_STRPU, W4Z4G2_STRPU, W4ZD86_STRPU
Mostly uncharacterized, incl. The SOCS box acts as a bridge between specific substrate- binding domains and more generic proteins that comprise a large family of E3 ubiquitin protein ligases., and Histone deacetylase binding: W4XDS9_STRPU, W4XEM1_STRPU, W4XK87_STRPU, W4XQK3_STRPU, W4XTH7_STRPU, W4Y2K3_STRPU, W4Y5L0_STRPU, W4Y6L6_STRPU, W4Y7T8_STRPU, W4YHZ9_STRPU, W4Z4G2_STRPU, W4ZD86_STRPU
Spectrin binding, and ANK repeat: W4XDS9_STRPU, W4XK87_STRPU, W4Y2K3_STRPU, W4Y5L0_STRPU, W4YHZ9_STRPU, W4Z4G2_STRPU, W4ZD86_STRPU
Mixed, incl. The SOCS box acts as a bridge between specific substrate- binding domains and more generic proteins that comprise a large family of E3 ubiquitin protein ligases., and Histone deacetylase binding: W4XEM1_STRPU, W4XQK3_STRPU, W4XTH7_STRPU, W4Y6L6_STRPU, W4Y7T8_STRPU
Mostly uncharacterized, incl. The SOCS box acts as a bridge between specific substrate- binding domains and more generic proteins that comprise a large family of E3 ubiquitin protein ligases., and Thermoception: W4XDC9_STRPU, W4XPT1_STRPU, W4XR70_STRPU, W4XS70_STRPU, W4Y0V3_STRPU, W4Y216_STRPU, W4Y5K8_STRPU, W4YNV0_STRPU, W4YPL1_STRPU, W4YVR8_STRPU, W4Z479_STRPU
The SOCS box acts as a bridge between specific substrate- binding domains and more generic proteins that comprise a large family of E3 ubiquitin protein ligases., and ANK repeat: W4XDC9_STRPU, W4XR70_STRPU, W4XS70_STRPU, W4Y5K8_STRPU, W4YVR8_STRPU, W4Z479_STRPU
Mixed, incl. Thermoception, and Transmembrane transporter binding: W4XPT1_STRPU, W4Y0V3_STRPU, W4Y216_STRPU, W4YNV0_STRPU, W4YPL1_STRPU
Mixed, incl. The SOCS box acts as a bridge between specific substrate- binding domains and more generic proteins that comprise a large family of E3 ubiquitin protein ligases., and Helix loop helix domain: W4XFW4_STRPU, Usf1, W4YGJ7_STRPU, W4Z0T8_STRPU, W4ZFM0_STRPU
ANK repeat: W4XCM8_STRPU, W4XEV8_STRPU, W4XEY2_STRPU, W4XH98_STRPU, W4XJG2_STRPU, W4XUS7_STRPU, W4XWE3_STRPU, W4XYT8_STRPU, W4XYV8_STRPU, W4XZR3_STRPU, W4Y259_STRPU, W4Y524_STRPU, W4Y660_STRPU, W4Y8K3_STRPU, W4YIA0_STRPU, W4YQM5_STRPU, W4YY02_STRPU, W4YYA0_STRPU, W4Z5P5_STRPU, W4Z6E9_STRPU, W4ZF05_STRPU
ANK repeat: W4XCM8_STRPU, W4XEV8_STRPU, W4XEY2_STRPU, W4XH98_STRPU, W4XWE3_STRPU, W4XYT8_STRPU, W4Y259_STRPU, W4Y524_STRPU, W4Y8K3_STRPU, W4YIA0_STRPU, W4YQM5_STRPU, W4YY02_STRPU, W4YYA0_STRPU, W4Z5P5_STRPU, W4Z6E9_STRPU, W4ZF05_STRPU
ANK repeat: W4XCM8_STRPU, W4XH98_STRPU, W4XYT8_STRPU, W4Y524_STRPU, W4Y8K3_STRPU, W4YIA0_STRPU, W4YQM5_STRPU, W4Z5P5_STRPU, W4Z6E9_STRPU, W4ZF05_STRPU
Mixed, incl. Detection of abiotic stimulus, and Protein kinase domain: W4Y524_STRPU, W4YQM5_STRPU, W4Z5P5_STRPU, W4Z6E9_STRPU, W4ZF05_STRPU
ANK repeat: W4XCM8_STRPU, W4XH98_STRPU, W4XYT8_STRPU, W4Y8K3_STRPU, W4YIA0_STRPU
Insulin receptor binding, and YHYH protein: W4XTE4_STRPU, W4YG55_STRPU, W4YPL9_STRPU, W4YTW2_STRPU, W4ZL15_STRPU
Spectrin binding, and ANK repeat: W4XFW2_STRPU, W4XUL9_STRPU, W4Y0H7_STRPU, W4YE20_STRPU, W4ZES9_STRPU
Thermoception: W4Y6C4_STRPU, W4YD43_STRPU, W4YE04_STRPU, W4YSP5_STRPU, W4Z0K9_STRPU, W4Z5T7_STRPU
Spectrin binding, and Spectrin: W4XC05_STRPU, W4XCN8_STRPU, W4XCQ8_STRPU, W4XF24_STRPU, W4XGF4_STRPU, W4XIN1_STRPU, W4XIN5_STRPU, W4XIN6_STRPU, W4XLZ4_STRPU, W4XNP1_STRPU, W4XNT4_STRPU, W4XP18_STRPU, W4XS01_STRPU, W4XUW6_STRPU, W4XWB1_STRPU, W4XX32_STRPU, W4XY53_STRPU, W4XY58_STRPU, W4XYC1_STRPU, W4XZV0_STRPU, W4Y291_STRPU, W4Y6K9_STRPU, W4Y753_STRPU, W4Y794_STRPU, W4Y7J3_STRPU, W4YFA8_STRPU, W4YHM4_STRPU, W4YNC5_STRPU, W4YS64_STRPU, W4YUI0_STRPU, W4YYB3_STRPU, W4YYJ5_STRPU, W4Z155_STRPU, W4Z4A3_STRPU, W4Z4L8_STRPU, W4Z5Z4_STRPU, W4ZDQ1_STRPU, W4ZFD0_STRPU, W4ZHC5_STRPU, W4ZHK6_STRPU, W4ZIN6_STRPU, W4ZIN7_STRPU
Cortical actin cytoskeleton, and Spectrin binding: W4XC05_STRPU, W4XCN8_STRPU, W4XF24_STRPU, W4XGF4_STRPU, W4XIN1_STRPU, W4XIN5_STRPU, W4XIN6_STRPU, W4XP18_STRPU, W4XS01_STRPU, W4XUW6_STRPU, W4XWB1_STRPU, W4XX32_STRPU, W4XY53_STRPU, W4XY58_STRPU, W4XYC1_STRPU, W4XZV0_STRPU, W4Y291_STRPU, W4Y6K9_STRPU, W4Y753_STRPU, W4Y794_STRPU, W4Y7J3_STRPU, W4YFA8_STRPU, W4YHM4_STRPU, W4YNC5_STRPU, W4YUI0_STRPU, W4YYB3_STRPU, W4YYJ5_STRPU, W4Z155_STRPU, W4Z4A3_STRPU, W4Z4L8_STRPU, W4Z5Z4_STRPU, W4ZDQ1_STRPU, W4ZFD0_STRPU, W4ZHC5_STRPU, W4ZHK6_STRPU, W4ZIN6_STRPU, W4ZIN7_STRPU
Mixed, incl. Spectrin, and Intermediate filament-based process: W4XCN8_STRPU, W4XF24_STRPU, W4XIN1_STRPU, W4XIN5_STRPU, W4XIN6_STRPU, W4XP18_STRPU, W4XS01_STRPU, W4XUW6_STRPU, W4XWB1_STRPU, W4XX32_STRPU, W4XY53_STRPU, W4XY58_STRPU, W4XYC1_STRPU, W4XZV0_STRPU, W4Y291_STRPU, W4Y6K9_STRPU, W4Y753_STRPU, W4Y7J3_STRPU, W4YFA8_STRPU, W4YHM4_STRPU, W4YNC5_STRPU, W4YUI0_STRPU, W4YYB3_STRPU, W4YYJ5_STRPU, W4Z155_STRPU, W4Z4A3_STRPU, W4Z4L8_STRPU, W4Z5Z4_STRPU, W4ZHC5_STRPU, W4ZHK6_STRPU, W4ZIN6_STRPU, W4ZIN7_STRPU
Spectrin repeats, and Spectrin binding: W4XCN8_STRPU, W4XF24_STRPU, W4XIN5_STRPU, W4XIN6_STRPU, W4XP18_STRPU, W4XS01_STRPU, W4XUW6_STRPU, W4XWB1_STRPU, W4XY53_STRPU, W4XY58_STRPU, W4XYC1_STRPU, W4XZV0_STRPU, W4Y291_STRPU, W4Y753_STRPU, W4Y7J3_STRPU, W4YFA8_STRPU, W4YHM4_STRPU, W4YNC5_STRPU, W4YYB3_STRPU, W4YYJ5_STRPU, W4Z4A3_STRPU, W4Z4L8_STRPU, W4Z5Z4_STRPU, W4ZHC5_STRPU, W4ZHK6_STRPU, W4ZIN6_STRPU, W4ZIN7_STRPU
Mixed, incl. Spectrin, and Intermediate filament-based process: W4XIN5_STRPU, W4XIN6_STRPU, W4XP18_STRPU, W4XS01_STRPU, W4XUW6_STRPU, W4XWB1_STRPU, W4XY53_STRPU, W4XY58_STRPU, W4XYC1_STRPU, W4XZV0_STRPU, W4Y291_STRPU, W4Y7J3_STRPU, W4YFA8_STRPU, W4YNC5_STRPU, W4YYB3_STRPU, W4YYJ5_STRPU, W4Z4A3_STRPU, W4Z4L8_STRPU, W4Z5Z4_STRPU, W4ZHC5_STRPU, W4ZIN6_STRPU, W4ZIN7_STRPU
Spectrin, and Intermediate filament-based process: W4XIN5_STRPU, W4XIN6_STRPU, W4XP18_STRPU, W4XS01_STRPU, W4XWB1_STRPU, W4XY53_STRPU, W4XZV0_STRPU, W4Y7J3_STRPU, W4YFA8_STRPU, W4YNC5_STRPU, W4YYB3_STRPU, W4YYJ5_STRPU, W4Z4A3_STRPU, W4Z5Z4_STRPU, W4ZHC5_STRPU, W4ZIN6_STRPU, W4ZIN7_STRPU
Spectrin, and Ca2+ insensitive EF hand: W4XIN5_STRPU, W4XS01_STRPU, W4XY53_STRPU, W4Y7J3_STRPU, W4YFA8_STRPU, W4YYB3_STRPU, W4YYJ5_STRPU, W4Z4A3_STRPU, W4Z5Z4_STRPU, W4ZHC5_STRPU, W4ZIN7_STRPU
